Thiamine diphosphate biosynthesis in Corallococcus llansteffanensis

Class: Cofactor biosynthesis. Proteins placed by automatic annotation (unreviewed entries).

Sub-pathway: thiamine diphosphate from thiamine phosphate
Step 1 of 1: thiamine-phosphate kinase (EC 2.7.4.16). Genes: thiL (D7V93_21765, A0A3A8PTS7)
  thiamine phosphate + ATP = thiamine diphosphate + ADP [RHEA:15913]

Not placed at a step:
Member: thiazole synthase (EC 2.8.1.10). Genes: thiG (D7V93_23335, A0A3A8PKT6)
  [ThiS sulfur-carrier protein]-C-terminal-Gly-aminoethanethioate + 2-iminoacetate + 1-deoxy-D-xylulose 5-phosphate = [ThiS sulfur-carrier protein]-C-terminal Gly-Gly + 2-[(2R,5Z)-2-carboxy-4-methylthiazol-5(2H)-ylidene]ethyl phosphate + 2 H2O + H(+) [RHEA:26297]
Other members. Genes: thiO (D7V93_41060, A0A3A8N3L5), D7V93_42455 (A0A3A8N7F0), thiD (D7V93_27430, A0A3A8PE45)
